# Photosynthesis > photophosphorylation > photosystem II > photosynthetic acclimation > regulatory acetylation > lysine acetyltransferase (NSI)

Organism: Setaria viridis
Source: MapMan bin assignment (PLAZA 5.0)

Genes assigned to this bin (1):
- LOC117850339 (serotonin N-acetyltransferase 1, chloroplastic)

Identifier: 1.1.1.5.2.1
Parent bin: Photosynthesis > photophosphorylation > photosystem II > photosynthetic acclimation > regulatory acetylation
